Organism: Aureobasidium pullulans EXF-150. Proteins placed by automatic annotation (unreviewed entries).

Member: tRNA (guanine(46)-N(7))-methyltransferase (EC 2.1.1.33). Genes: TRM8 (M438DRAFT_397078, A0A074XQW2)
  guanosine(46) in tRNA + S-adenosyl-L-methionine = N(7)-methylguanosine(46) in tRNA + S-adenosyl-L-homocysteine [RHEA:42708]
Other members. Genes: M438DRAFT_323196 (A0A074Y5V6)

Pathway: N(7)-methylguanine-tRNA biosynthesis (trna modification) in Aureobasidium pullulans EXF-150.
